Protein pupylation in Streptomyces griseoflavus Tu4000

Class: Protein modification. Proteins placed by automatic annotation (unreviewed entries).

Other members. Genes: pafA (SSRG_05068, D9XT65)
